Nucleotide metabolism > pyrimidines > catabolism > dihydropyrimidine dehydrogenase (PYD1)
Micromonas commoda, MapMan bin assignment (PLAZA 5.0)

Identifier: 6.2.4.3
Parent bin: Nucleotide metabolism > pyrimidines > catabolism

Genes assigned to this bin (1):
- MCO10G163
